Organism: Shewanella halifaxensis HAW-EB4. Proteins placed by automatic annotation (unreviewed entries).

Sub-pathway: pyridoxal 5'-phosphate from pyridoxal
Step 1 of 1: pyridoxal kinase (EC 2.7.1.35). Genes: pdxY (Shal_0356, B0TPR1)
  pyridoxal + ATP = pyridoxal 5'-phosphate + ADP + H(+) [RHEA:10224]

Pathway: pyridoxal 5'-phosphate salvage (cofactor metabolism) in Shewanella halifaxensis HAW-EB4.
